A KEGG organism pathway
Organism: Plantactinospora sp. BB1 (Prokaryotes > Bacteria > Actinomycetota > Plantactinospora)
Genes are placed on KEGG's reference pathway by orthology. The organism may not use every step.

[Genes]
  C6W10_13230: hypothetical protein [K13686; EC 2.4.2.46]
  C6W10_07915: DUF3367 domain-containing protein [K16648; EC 2.4.2.-]

The pathway described above: Arabinogalactan biosynthesis - Mycobacterium - Plantactinospora sp. BB1
KEGG pathway plat00572
Class: Metabolism > Glycan biosynthesis and metabolism
